A KEGG organism pathway
Organism: Clostridium argentinense (Prokaryotes > Bacteria > Clostridia > Clostridium)
Projected from a reference pathway through KEGG orthologs, so not all of it need apply to this organism.

Reactions:
* L-Aspartate => 4-Phospho-L-aspartate. ATP + L-Aspartate <=> ADP + 4-Phospho-L-aspartate (R00480, EC 2.7.2.4). Catalysed by aspartate kinase: RSJ17_14325.
* Pyruvate + L-Aspartate 4-semialdehyde => (2S,4S)-4-Hydroxy-2,3,4,5-tetrahydrodipicolinate. L-Aspartate 4-semialdehyde + Pyruvate <=> (2S,4S)-4-Hydroxy-2,3,4,5-tetrahydrodipicolinate + H2O (R10147, EC 4.3.3.7). Catalysed by 4-hydroxy-tetrahydrodipicolinate synthase: RSJ17_07870.
* (2S,4S)-4-Hydroxy-2,3,4,5-tetrahydrodipicolinate => 2,3,4,5-Tetrahydrodipicolinate. 2,3,4,5-Tetrahydrodipicolinate + NAD+ + H2O <=> (2S,4S)-4-Hydroxy-2,3,4,5-tetrahydrodipicolinate + NADH + H+ (R04198, EC 1.17.1.8). Catalysed by 4-hydroxy-tetrahydrodipicolinate reductase: RSJ17_07865.
* (2S,4S)-4-Hydroxy-2,3,4,5-tetrahydrodipicolinate => 2,3,4,5-Tetrahydrodipicolinate. 2,3,4,5-Tetrahydrodipicolinate + NADP+ + H2O <=> (2S,4S)-4-Hydroxy-2,3,4,5-tetrahydrodipicolinate + NADPH + H+ (R04199, EC 1.17.1.8). Catalysed by 4-hydroxy-tetrahydrodipicolinate reductase: RSJ17_07865.
* (S)-4-Hydroxymandelate => 4-Hydroxyphenylglyoxylate. (S)-4-Hydroxymandelate + Oxygen <=> 4-Hydroxyphenylglyoxylate + Hydrogen peroxide (R06633, EC 1.1.3.46). Catalysed by 4-hydroxymandelate oxidase: RSJ17_08045.

Other genes on the map:
* RSJ17_07875: aspartate-semialdehyde dehydrogenase [K00133; EC 1.2.1.11]

Name of this pathway: Monobactam biosynthesis - Clostridium argentinense
KEGG pathway carg00261
Class: Metabolism > Biosynthesis of other secondary metabolites
